Streptomycin biosynthesis - Helicobacter ailurogastricus
KEGG pathway hail00521
Organism: Helicobacter ailurogastricus (Prokaryotes > Bacteria > Campylobacterota > Helicobacter)
The steps and any description are KEGG's general ones. This genome's genes are matched to them by orthology.
Class: Metabolism > Biosynthesis of other secondary metabolites

[Reactions]
* D-Glucose 1-phosphate <=> D-Glucose 6-phosphate (R08639, EC 5.4.2.2). Catalysed by phosphomannomutase / phosphoglucomutase: algC (ASB7_12630).
* D-Glucose => D-Glucose 6-phosphate. ATP + D-Glucose <=> ADP + D-Glucose 6-phosphate (R00299, EC 2.7.1.2). Catalysed by glucokinase: glk (ASB7_14470).
